# Amino acid metabolism > serine group amino acid biosynthesis

Organism: Arabidopsis thaliana
Source: MapMan bin assignment (MapMan store resource 532)

Amino acid metabolism > serine group amino acid biosynthesis > non-photorespiratory serine (6):
- AT2G17630 (Pyridoxal phosphate (PLP)-dependent transferases superfamily protein)
- AT3G19480 (D-3-phosphoglycerate dehydrogenase)
- EDA9 (D-3-phosphoglycerate dehydrogenase)
- PGDH (D-3-phosphoglycerate dehydrogenase)
- PSAT (phosphoserine aminotransferase)
- PSP (3-phosphoserine phosphatase)

Amino acid metabolism > serine group amino acid biosynthesis > cysteine (8):
SERAT2;1, OASB, OASC, SERAT1;1, ATSERAT3;1, SERAT2;2, SERAT3;2, OASA1

Amino acid metabolism > serine group amino acid biosynthesis > glycine (4):
- SHM6 (serine hydroxymethyltransferase 6)
- SHM4 (serine hydroxymethyltransferase 4)
- SHM7 (serine hydroxymethyltransferase 7)
- EDA36 (Pyridoxal phosphate (PLP)-dependent transferases superfamily protein)

Identifier: 4.4
Parent bin: Amino acid metabolism
Child terms with annotated genes: Amino acid metabolism > serine group amino acid biosynthesis > non-photorespiratory serine (6); Amino acid metabolism > serine group amino acid biosynthesis > cysteine (8); Amino acid metabolism > serine group amino acid biosynthesis > glycine (4)
